A KEGG organism pathway
Organism: Desulfosudis oleivorans (Prokaryotes > Bacteria > Thermodesulfobacteriota > Desulfosudis)
Genes are placed on KEGG's reference pathway by orthology. The organism may not use every step.

Reaction sequence 1 (genes listed for only part of it):
(1) D-Glyceraldehyde 3-phosphate + Pyruvate <=> 1-Deoxy-D-xylulose 5-phosphate. Pyruvate + D-Glyceraldehyde 3-phosphate <=> 1-Deoxy-D-xylulose 5-phosphate + CO2 (R05636, EC 2.2.1.7). Catalysed by 1-deoxy-D-xylulose-5-phosphate synthase: Dole_1662.
(2) 1-Deoxy-D-xylulose 5-phosphate => 2-C-Methyl-D-erythritol 4-phosphate. 2-C-Methyl-D-erythritol 4-phosphate + NADP+ <=> 1-Deoxy-D-xylulose 5-phosphate + NADPH + H+ (R05688, EC 1.1.1.267). Catalysed by 1-deoxy-D-xylulose-5-phosphate reductoisomerase: Dole_0480.
(3) 2-C-Methyl-D-erythritol 4-phosphate => 4-(Cytidine 5'-diphospho)-2-C-methyl-D-erythritol. 2-C-Methyl-D-erythritol 4-phosphate + CTP <=> 4-(Cytidine 5'-diphospho)-2-C-methyl-D-erythritol + Diphosphate (R05633, EC 2.7.7.60). Catalysed by 2-C-methyl-D-erythritol 4-phosphate cytidylyltransferase: Dole_2147.
(4) 4-(Cytidine 5'-diphospho)-2-C-methyl-D-erythritol => 2-Phospho-4-(cytidine 5'-diphospho)-2-C-methyl-D-erythritol. 4-(Cytidine 5'-diphospho)-2-C-methyl-D-erythritol + ATP <=> 2-Phospho-4-(cytidine 5'-diphospho)-2-C-methyl-D-erythritol + ADP (R05634, EC 2.7.1.148). Catalysed by 4-diphosphocytidyl-2-C-methyl-D-erythritol kinase: Dole_2816.
(5) 2-Phospho-4-(cytidine 5'-diphospho)-2-C-methyl-D-erythritol => 2-C-Methyl-D-erythritol 2,4-cyclodiphosphate. 2-Phospho-4-(cytidine 5'-diphospho)-2-C-methyl-D-erythritol <=> 2-C-Methyl-D-erythritol 2,4-cyclodiphosphate + CMP (R05637, EC 4.6.1.12). Catalysed by 2-C-methyl-D-erythritol 2,4-cyclodiphosphate synthase: Dole_1666.
(6) 2-C-Methyl-D-erythritol 2,4-cyclodiphosphate => 1-Hydroxy-2-methyl-2-butenyl 4-diphosphate. 2-C-Methyl-D-erythritol 2,4-cyclodiphosphate + 2 Reduced ferredoxin <=> 1-Hydroxy-2-methyl-2-butenyl 4-diphosphate + H2O + 2 Oxidized ferredoxin (R08689, EC 1.17.7.1). Catalysed by (E)-4-hydroxy-3-methylbut-2-enyl-diphosphate synthase: Dole_2059. Alternatively: 1-Hydroxy-2-methyl-2-butenyl 4-diphosphate + H2O + Oxidized flavodoxin <=> 2-C-Methyl-D-erythritol 2,4-cyclodiphosphate + Reduced flavodoxin (R10859, EC 1.17.7.3). Catalysed by (E)-4-hydroxy-3-methylbut-2-enyl-diphosphate synthase: Dole_2059.
(7) 1-Hydroxy-2-methyl-2-butenyl 4-diphosphate => Isopentenyl diphosphate. Reaction R05884. No gene is listed for this step.
(8) Isopentenyl diphosphate <=> Dimethylallyl diphosphate. Reaction R01123. No gene is listed for this step.

Reaction sequence 2:
(1) Dimethylallyl diphosphate + Isopentenyl diphosphate => Geranyl diphosphate. Dimethylallyl diphosphate + Isopentenyl diphosphate <=> Diphosphate + Geranyl diphosphate (R01658, EC 2.5.1.1). Catalysed by geranylgeranyl diphosphate synthase, type II: Dole_1663.
(2) Geranyl diphosphate + Isopentenyl diphosphate => trans,trans-Farnesyl diphosphate. Geranyl diphosphate + Isopentenyl diphosphate <=> Diphosphate + trans,trans-Farnesyl diphosphate (R02003, EC 2.5.1.10). Catalysed by geranylgeranyl diphosphate synthase, type II: Dole_1663.
(3) trans,trans-Farnesyl diphosphate + Isopentenyl diphosphate => Geranylgeranyl diphosphate. trans,trans-Farnesyl diphosphate + Isopentenyl diphosphate <=> Diphosphate + Geranylgeranyl diphosphate (R02061, EC 2.5.1.29). Catalysed by geranylgeranyl diphosphate synthase, type II: Dole_1663.

Further reactions:
  Acetyl-CoA <=> Acetoacetyl-CoA. 2 Acetyl-CoA <=> CoA + Acetoacetyl-CoA (R00238, EC 2.3.1.9). Catalysed by acetyl-CoA C-acetyltransferase: Dole_0671, Dole_1476, Dole_1551, Dole_1778, Dole_2160, Dole_2187.
  trans-Anhydromevalonate 5-phosphate => Isopentenyl phosphate. trans-Anhydromevalonate 5-phosphate <=> Isopentenyl phosphate + CO2 (R12895, EC 4.1.1.126). Catalysed by flavin prenyltransferase: Dole_3211.
  trans,trans-Farnesyl diphosphate => di-trans,poly-cis-Undecaprenyl diphosphate. trans,trans-Farnesyl diphosphate + 8 Isopentenyl diphosphate <=> di-trans,poly-cis-Undecaprenyl diphosphate + 8 Diphosphate (R06447, EC 2.5.1.31). Catalysed by undecaprenyl diphosphate synthase: Dole_0478.
  trans,trans-Farnesyl diphosphate => all-trans-Octaprenyl diphosphate. trans,trans-Farnesyl diphosphate + 5 Isopentenyl diphosphate <=> all-trans-Octaprenyl diphosphate + 5 Diphosphate (R09248, EC 2.5.1.90). Catalysed by octaprenyl-diphosphate synthase: Dole_3230.
  S-Farnesyl protein => Protein C-terminal S-farnesyl-L-cysteine. S-Farnesyl protein + H2O <=> Protein C-terminal S-farnesyl-L-cysteine + Peptide (R09845, EC 3.4.24.84). Catalysed by STE24 endopeptidase: Dole_0495.

This pathway is Terpenoid backbone biosynthesis - Desulfosudis oleivorans.
KEGG pathway dol00900
Class: Metabolism > Metabolism of terpenoids and polyketides

Terpenoids, also known as isoprenoids, are a large class of natural products consisting of isoprene (C5) units. There are two biosynthetic pathways, the mevalonate pathway and the non-mevalonate pathway or the MEP/DOXP pathway, for the terpenoid building blocks: isopentenyl diphosphate (IPP) and dimethylallyl diphosphate (DMAPP). The action of prenyltransferases then generates higher-order building blocks: geranyl diphosphate (GPP), farsenyl diphosphate (FPP), and geranylgeranyl diphosphate (GGPP), which are the precursors of monoterpenoids (C10), sesquiterpenoids (C15), and diterpenoids (C20), respectively. Condensation of these building blocks gives rise to the precursors of sterols (C30) and carotenoids (C40). The MEP/DOXP pathway is absent in higher animals and fungi, but in green plants the MEP/DOXP and mevalonate pathways co-exist in separate cellular compartments. The MEP/DOXP pathway, operating in the plastids, is responsible for the formation of essential oil monoterpenes and linalyl acetate, some sesquiterpenes, diterpenes, and carotenoids and phytol. The mevalonate pathway, operating in the cytosol, gives rise to triterpenes, sterols, and most sesquiterpenes.
